Organism: Arabidopsis thaliana
Source: MapMan bin assignment (PLAZA 5.0)

Genes assigned to this bin (1):
- ATG2

MapMan bin: Protein biosynthesis > ribosome biogenesis > large ribosomal subunit (LSU) > LSU processome > pre-60S ribosomal subunit nuclear export > export factor (ARX1)
Identifier: 17.1.2.2.2.2
Parent bin: Protein biosynthesis > ribosome biogenesis > large ribosomal subunit (LSU) > LSU processome > pre-60S ribosomal subunit nuclear export
